Coenzyme A biosynthesis in Aliidongia dinghuensis

Class: Cofactor biosynthesis. Proteins placed by automatic annotation (unreviewed entries).

Sub-pathway: CoA from (R)-pantothenate
Step 1 of 5: pantothenate kinase (EC 2.7.1.33). Genes: coaA (GCM10011611_60460, A0A8J3E7N3)
  (R)-pantothenate + ATP = (R)-4'-phosphopantothenate + ADP + H(+) [RHEA:16373]
Step 3 of 5: phosphopantothenoylcysteine decarboxylase (EC 4.1.1.36); phosphopantothenate--cysteine ligase (CTP) (EC 6.3.2.5). Genes: coaBC (GCM10011611_11120, A0A8J3E237)
  N-[(R)-4-phosphopantothenoyl]-L-cysteine + H(+) = (R)-4'-phosphopantetheine + CO2 [RHEA:16793]
  (R)-4'-phosphopantothenate + L-cysteine + CTP = N-[(R)-4-phosphopantothenoyl]-L-cysteine + CMP + diphosphate + H(+) [RHEA:19397]
Step 4 of 5: pantetheine-phosphate adenylyltransferase (EC 2.7.7.3). Genes: coaD (GCM10011611_54590, A0A8J3E6H4)
  (R)-4'-phosphopantetheine + ATP + H(+) = 3'-dephospho-CoA + diphosphate [RHEA:19801]
Step 5 of 5: dephospho-CoA kinase (EC 2.7.1.24). Genes: coaE (GCM10011611_43530, A0A8J2YWY4)
  3'-dephospho-CoA + ATP = ADP + CoA + H(+) [RHEA:18245]
